One subsystem of Psolitum (Penicillium-GEMs), a genome-scale metabolic model of Penicillium solitum: 3 reactions and 3 genes.
The model file names no subsystems; reactions are grouped by the subsystem or pathway that their identifiers have in BiGG, VMH, KEGG or MetaCyc, so a group may be only a fragment of its pathway.

1. no name ENZRXN-3401
   1-octanol + an oxidized electron acceptor → a reduced electron acceptor + 1-octanal  (CCO-CYTOSOL)
   Genes: PENSP10T00000010349

2. 1-octanal dehydrogenase (NAD+)
   H2O + 1-octanal + NAD+ → 2 H+ + octanoate + NADH  (CCO-CYTOSOL)
   Genes: PENSP10T00000005751

3. octanoyl-CoA ligase
   octanoate + coenzyme A + ATP → octanoyl-CoA + AMP + diphosphate  (CCO-CYTOSOL)
   Genes: PENSP10T00000009124

Subsystem: octane oxidation